L-valine biosynthesis in Advenella kashmirensis WT001

Class: Amino-acid biosynthesis. Proteins placed by automatic annotation (unreviewed entries).

Sub-pathway: L-valine from pyruvate
Step 1 of 4: acetolactate synthase (EC 2.2.1.6). Genes: TKWG_01975 (I3U7Q7), ilvH (TKWG_17600, I3UEI3)
  2 pyruvate + H(+) = (2S)-2-acetolactate + CO2 [RHEA:25249]
Step 2 of 4: ketol-acid reductoisomerase (NADP(+)) (EC 1.1.1.86); ketol-acid reductoisomerase [NAD(P)(+)] (EC 1.1.1.383). Genes: TKWG_17590 (I3UEI1)
  (2R)-2,3-dihydroxy-3-methylbutanoate + NADP(+) = (2S)-2-acetolactate + NADPH + H(+) [RHEA:22068]
Step 3 of 4: dihydroxy-acid dehydratase (EC 4.2.1.9). Genes: ilvD (TKWG_05990, I3U9H3), ilvD (TKWG_19895, I3UFH1)
  (2R)-2,3-dihydroxy-3-methylbutanoate = 3-methyl-2-oxobutanoate + H2O [RHEA:24809]
  (2R,3R)-2,3-dihydroxy-3-methylpentanoate = (S)-3-methyl-2-oxopentanoate + H2O [RHEA:27694]
